A KEGG organism pathway
Organism: Pedobacter riviphilus (Prokaryotes > Bacteria > Bacteroidota > Pedobacter)
Projected from a reference pathway through KEGG orthologs, so not all of it need apply to this organism.

Reactions
- 1-Hydroxymethylnaphthalene => 1-Naphthaldehyde. 1-Hydroxymethylnaphthalene + NAD+ <=> 1-Naphthaldehyde + NADH + H+ (R06917, EC 1.1.1.1). Catalysed by alcohol dehydrogenase, propanol-preferring: adhP (H9N25_01720).
- (2-Naphthyl)methanol => 2-Naphthaldehyde. (2-Naphthyl)methanol + NAD+ <=> 2-Naphthaldehyde + NADH + H+ (R06927, EC 1.1.1.1). Catalysed by alcohol dehydrogenase, propanol-preferring: adhP.

This pathway is Naphthalene degradation - Pedobacter riviphilus.
KEGG pathway prk00626
Class: Metabolism > Xenobiotics biodegradation and metabolism
